D-glycero-D-manno-heptose 7-phosphate biosynthesis in Massilia arenae

Class: Carbohydrate biosynthesis. Proteins placed by automatic annotation (unreviewed entries).

Sub-pathway: D-glycero-alpha-D-manno-heptose 7-phosphate and D-glycero-beta-D-manno-heptose 7-phosphate from sedoheptulose 7-phosphate
Step 1 of 1: D-sedoheptulose-7-phosphate isomerase (EC 5.3.1.28). Genes: gmhA (FVD38_04035, A0A5C7G736)
  2 D-sedoheptulose 7-phosphate = D-glycero-alpha-D-manno-heptose 7-phosphate + D-glycero-beta-D-manno-heptose 7-phosphate [RHEA:27489]
